A KEGG organism pathway
Organism: Providencia xihuensis (Prokaryotes > Bacteria > Enterobacteria > Providencia)
Projected from a reference pathway through KEGG orthologs, so not all of it need apply to this organism.
Only part of this genome's gene assignments is listed here.

Reaction sequence 1 (genes listed for only part of it):
1. GTP => 2,5-Diamino-6-(5-phospho-D-ribosylamino)pyrimidin-4(3H)-one. GTP + 4 H2O <=> Formate + 2,5-Diamino-6-(5-phospho-D-ribosylamino)pyrimidin-4(3H)-one + 2 Orthophosphate (R00425, EC 3.5.4.25). Catalysed by GTP cyclohydrolase II: ribA (ACE2AL_10165).
2. 2,5-Diamino-6-(5-phospho-D-ribosylamino)pyrimidin-4(3H)-one => 5-Amino-6-(5'-phosphoribosylamino)uracil. 2,5-Diamino-6-(5-phospho-D-ribosylamino)pyrimidin-4(3H)-one + H2O <=> 5-Amino-6-(5'-phosphoribosylamino)uracil + Ammonia (R03459, EC 3.5.4.26). Catalysed by diaminohydroxyphosphoribosylaminopyrimidine deaminase / 5-amino-6-(5-phosphoribosylamino)uracil reductase: ribD (ACE2AL_03420).
3. 5-Amino-6-(5'-phosphoribosylamino)uracil => 5-Amino-6-(5'-phospho-D-ribitylamino)uracil. 5-Amino-6-(5'-phospho-D-ribitylamino)uracil + NADP+ <=> 5-Amino-6-(5'-phosphoribosylamino)uracil + NADPH + H+ (R03458, EC 1.1.1.193). Catalysed by diaminohydroxyphosphoribosylaminopyrimidine deaminase / 5-amino-6-(5-phosphoribosylamino)uracil reductase: ribD.
4. 5-Amino-6-(5'-phospho-D-ribitylamino)uracil => 5-Amino-6-(1-D-ribitylamino)uracil. 5-Amino-6-(5'-phospho-D-ribitylamino)uracil + H2O <=> 5-Amino-6-(1-D-ribitylamino)uracil + Orthophosphate (R07280, EC 3.1.3.104). Catalysed by FMN hydrolase / 5-amino-6-(5-phospho-D-ribitylamino)uracil phosphatase: yigB (ACE2AL_19105).
5. New starting compound: D-Ribulose 5-phosphate => L-3,4-Dihydroxybutan-2-one 4-phosphate. D-Ribulose 5-phosphate <=> L-3,4-Dihydroxybutan-2-one 4-phosphate + Formate (R07281, EC 4.1.99.12). Catalysed by 3,4-dihydroxy 2-butanone 4-phosphate synthase: ribB (ACE2AL_16045).
6. 5-Amino-6-(1-D-ribitylamino)uracil + L-3,4-Dihydroxybutan-2-one 4-phosphate => 6,7-Dimethyl-8-(D-ribityl)lumazine. 5-Amino-6-(1-D-ribitylamino)uracil + L-3,4-Dihydroxybutan-2-one 4-phosphate <=> 6,7-Dimethyl-8-(D-ribityl)lumazine + 2 H2O + Orthophosphate (R04457, EC 2.5.1.78). Catalysed by 6,7-dimethyl-8-ribityllumazine synthase: ribE (ACE2AL_03425).
7. 6,7-Dimethyl-8-(D-ribityl)lumazine => Riboflavin. Reaction R00066.
8. Riboflavin => FMN. Reaction R00549.
9. FMN => FAD. Reaction R00161.

Further reactions:
FMN => Riboflavin. FMN + H2O <=> Riboflavin + Orthophosphate (R00548, EC 3.1.3.102, 3.1.3.2). Catalysed by acid phosphatase (class B): aphA (ACE2AL_10080); FMN hydrolase / 5-amino-6-(5-phospho-D-ribitylamino)uracil phosphatase: yigB.
Riboflavin => Reduced riboflavin. Reduced riboflavin + NADP+ <=> Riboflavin + NADPH + H+ (R05707, EC 1.5.1.41). Catalysed by NAD(P)H-flavin reductase: fre (ACE2AL_02730).
FMN => Reduced FMN. Reduced FMN + NAD+ <=> FMN + NADH + H+ (R05705, EC 1.5.1.36, 1.5.1.41). Catalysed by flavin reductase (NADH): hpaC (ACE2AL_03895); NAD(P)H-flavin reductase: fre.
Riboflavin => Reduced riboflavin. Reduced riboflavin + NAD+ <=> Riboflavin + NADH + H+ (R09750, EC 1.5.1.36, 1.5.1.41). Catalysed by flavin reductase (NADH): hpaC; NAD(P)H-flavin reductase: fre.
FAD => FADH2. FADH2 + NAD+ <=> FAD + NADH + H+ (R09748, EC 1.5.1.36). Catalysed by flavin reductase (NADH): hpaC.
Dimethylallyl diphosphate => Dimethylallyl phosphate. Dimethylallyl diphosphate + H2O <=> Dimethylallyl phosphate + Orthophosphate (R12896, EC 3.6.1.-). Catalysed by ADP-ribose diphosphatase: nudF (ACE2AL_16020).
Prenol => Dimethylallyl phosphate. Prenol + ATP <=> Dimethylallyl phosphate + ADP (R12897, EC 2.7.1.-). Catalysed by hydroxyethylthiazole kinase: thiM (ACE2AL_20220).

Name of this pathway: Riboflavin metabolism - Providencia xihuensis
KEGG pathway pxh00740
Class: Metabolism > Metabolism of cofactors and vitamins

Modules complete in this genome:
Riboflavin biosynthesis, plants and bacteria, GTP => riboflavin/FMN/FAD (M00125)
